Phosphatidylethanolamine biosynthesis in Labeo rohita

Class: Phospholipid metabolism. Proteins placed by automatic annotation (unreviewed entries).

Other members. Genes: ROHU_026826 (A0A498MEX3), ROHU_017777 (A0A498N8I4), ROHU_018295 (A0A498NF14)
